RNA polymerase in Candidatus Fokinia solitaria

Genome GCF_003072485.1 (Alphaproteobacteria); 5 of 16 orthologous groups present.

- RpoA, DNA-directed RNA polymerase, alpha subunit/40 kD subunit (COG0202): Fsol_RS00880 (WP_158521593.1, 325 aa)
- RpoB, DNA-directed RNA polymerase, beta subunit/140 kD subunit (COG0085): Fsol_RS02385 (WP_108673299.1, 1445 aa)
- RpoC, DNA-directed RNA polymerase, beta' subunit/160 kD subunit (COG0086): Fsol_RS02380 (WP_108673298.1, 1394 aa)
- RpoD, DNA-directed RNA polymerase, sigma subunit (sigma70/sigma32) (COG0568): Fsol_RS00185 (WP_108672900.1, 279 aa), Fsol_RS01935 (WP_108673219.1, 604 aa)
- RpoZ, DNA-directed RNA polymerase, subunit K/omega (COG1758): Fsol_RS01205 (WP_108673088.1, 124 aa)
Not found in this genome: RpoE (COG1595), RpoE (COG3343), RpoEps (COG5503), RpoF (COG1460), RpoN (COG1508), FliA (COG1191), RPB5 (COG2012), RPB7 (COG1095), RPB9 (COG1594), RPB11 (COG1761), RPC10 (COG1996)
